Pathway: Biosynthesis of unsaturated fatty acids - Bibersteinia trehalosi USDA-ARS-USMARC-189
KEGG pathway btrh01040
Organism: Bibersteinia trehalosi USDA-ARS-USMARC-189 (Prokaryotes > Bacteria > other Gammaproteobacteria > Bibersteinia)
Derived from the reference map by orthology, which does not show that the pathway is active here.
Class: Metabolism > Lipid metabolism

Reactions:
- Palmitoyl-CoA => Hexadecanoic acid. Palmitoyl-CoA + H2O <=> CoA + Hexadecanoic acid (R01274, EC 3.1.2.20, 3.1.2.-). Catalysed by acyl-CoA thioesterase II: F543_9990; acyl-CoA thioesterase: F543_9040.
